# Kcnj12
Organism: Rattus norvegicus (translated from human by orthology)
Identifier: Q6U7S0

Regulation collected from pathway and interaction resources:
1. Prkaca inhibits Kcnj12 [HPRD, PhosphoPoint, PhosphoSite, SIGNOR, iPTMnet; PMID 11181181]
2. Signalling regulators without a cited paper, each inhibits Kcnj12: A0A8I6AJ23, Cmc1 [KEGG]
3. Binding partners, no direction known: A0A8I6APQ4 [HINT, HPRD; PMID 14960569, 15024025]; A6IGC5 [HINT, HPRD; PMID 14960569, 15024025]; Dlg1 [HINT, HPRD, Lit-BM-17; PMID 11181181, 24550280, 14960569, 5024025, 15024025]; Dtna [HPRD, SPIKE; PMID 15024025, 16713569]; Kcnj2 [HuRI, IntAct; PMID 32296183]